Galactose metabolism - Ascochyta rabiei
KEGG pathway arab00052
Organism: Ascochyta rabiei (Eukaryotes > Fungi > Ascomycetes > Dothideomycetes)
Genes are placed on KEGG's reference pathway by orthology. The organism may not use every step.
Class: Metabolism > Carbohydrate metabolism

Galactose degradation, Leloir pathway, galactose => alpha-D-glucose-1P (module M00632, complete in this genome):
Step 1: D-Galactose <=> alpha-D-Galactose (R10619, EC 5.1.3.3). Catalysed by aldose 1-epimerase: EKO05_0005672, EKO05_0009457.
Step 2: alpha-D-Galactose => alpha-D-Galactose 1-phosphate. ATP + alpha-D-Galactose <=> ADP + alpha-D-Galactose 1-phosphate (R01092, EC 2.7.1.6). Catalysed by galactokinase: EKO05_0004981.
Step 3: alpha-D-Galactose 1-phosphate + UDP-glucose <=> UDP-alpha-D-galactose + D-Glucose 1-phosphate. UDP-glucose + alpha-D-Galactose 1-phosphate <=> D-Glucose 1-phosphate + UDP-alpha-D-galactose (R00955, EC 2.7.7.12). Catalysed by UDPglucose--hexose-1-phosphate uridylyltransferase: EKO05_0011144.
Step 4: UDP-alpha-D-galactose <=> UDP-glucose. UDP-glucose <=> UDP-alpha-D-galactose (R00291, EC 5.1.3.2). Catalysed by UDP-glucose 4-epimerase: EKO05_0004686, EKO05_0009272.

Further reactions:
  UDP-alpha-D-galactose <=> UDP-alpha-D-galactofuranose (R00505, EC 5.4.99.9). Catalysed by UDP-galactopyranose mutase: EKO05_0000236.
  D-Galactonate => 2-Dehydro-3-deoxy-D-galactonate. D-Galactonate <=> 2-Dehydro-3-deoxy-D-galactonate + H2O (R03033, EC 4.2.1.6). Catalysed by galactonate dehydratase: EKO05_0000415.
  D-Tagatose 6-phosphate <=> D-Tagatose 1,6-bisphosphate. D-Tagatose 6-phosphate + ATP <=> D-Tagatose 1,6-bisphosphate + ADP (R03236, EC 2.7.1.11). Catalysed by 6-phosphofructokinase 1: EKO05_0004652.
  D-Tagatose 6-phosphate <=> D-Tagatose 1,6-bisphosphate. CTP + D-Tagatose 6-phosphate <=> CDP + D-Tagatose 1,6-bisphosphate (R03237, EC 2.7.1.11). Catalysed by 6-phosphofructokinase 1: EKO05_0004652.
  D-Tagatose 6-phosphate <=> D-Tagatose 1,6-bisphosphate. UTP + D-Tagatose 6-phosphate <=> UDP + D-Tagatose 1,6-bisphosphate (R03238, EC 2.7.1.11). Catalysed by 6-phosphofructokinase 1: EKO05_0004652.
  D-Tagatose 6-phosphate <=> D-Tagatose 1,6-bisphosphate. ITP + D-Tagatose 6-phosphate <=> IDP + D-Tagatose 1,6-bisphosphate (R03239, EC 2.7.1.11). Catalysed by 6-phosphofructokinase 1: EKO05_0004652.
  Lactose => alpha-D-Glucose + D-Galactose. Lactose + H2O <=> alpha-D-Glucose + D-Galactose (R01678, EC 3.2.1.23). Catalysed by beta-galactosidase: EKO05_0004045, EKO05_0008437, EKO05_0008474.
  alpha-D-Glucose <=> alpha-D-Glucose 6-phosphate. ATP + alpha-D-Glucose <=> ADP + alpha-D-Glucose 6-phosphate (R01786, EC 2.7.1.1). Catalysed by hexokinase: EKO05_0000497, EKO05_0004858, EKO05_0006417, EKO05_0009569.
  Galactan => D-Galactose. Galactan + H2O <=> D-Galactose + Galactan (R01105, EC 3.2.1.23). Catalysed by beta-galactosidase: EKO05_0004045, EKO05_0008437, EKO05_0008474.
  alpha-D-Galactosyl-(1->3)-1D-myo-inositol <=> D-Galactose + myo-Inositol. alpha-D-Galactosyl-(1->3)-1D-myo-inositol + H2O <=> myo-Inositol + D-Galactose (R01194, EC 3.2.1.22). Catalysed by alpha-galactosidase: EKO05_0003321, EKO05_0004850, EKO05_0006116, EKO05_0007915.
  Raffinose => Sucrose. Raffinose + H2O <=> D-Galactose + Sucrose (R01103, EC 3.2.1.22). Catalysed by alpha-galactosidase: EKO05_0003321, EKO05_0004850, EKO05_0006116, EKO05_0007915.
  Sucrose => D-Glucose + D-Fructose. Sucrose + H2O <=> D-Fructose + D-Glucose (R00801, EC 3.2.1.10, 3.2.1.20, 3.2.1.26). Catalysed by oligo-1,6-glucosidase: EKO05_0008153; alpha-glucosidase: EKO05_0003672, EKO05_0005537, EKO05_0006086, EKO05_0007820, EKO05_0008950; beta-fructofuranosidase: EKO05_0003179, EKO05_0009454, EKO05_0010124.
  Raffinose => Melibiose. Raffinose + H2O <=> Melibiose + D-Fructose (R02410, EC 3.2.1.26). Catalysed by beta-fructofuranosidase: EKO05_0003179, EKO05_0009454, EKO05_0010124.
  Melibiose => D-Galactose + D-Glucose. Melibiose + H2O <=> D-Galactose + D-Glucose (R01101, EC 3.2.1.22). Catalysed by alpha-galactosidase: EKO05_0003321, EKO05_0004850, EKO05_0006116, EKO05_0007915.
  Stachyose => D-Galactose + Raffinose. Stachyose + H2O <=> Raffinose + D-Galactose (R03634, EC 3.2.1.22). Catalysed by alpha-galactosidase: EKO05_0003321, EKO05_0004850, EKO05_0006116, EKO05_0007915.
  Stachyose => D-Gal alpha 1->6D-Gal alpha 1->6D-Glucose. Stachyose + H2O <=> D-Gal alpha 1->6D-Gal alpha 1->6D-Glucose + D-Fructose (R03635, EC 3.2.1.26). Catalysed by beta-fructofuranosidase: EKO05_0003179, EKO05_0009454, EKO05_0010124.
  D-Gal alpha 1->6D-Gal alpha 1->6D-Glucose => Melibiose + D-Galactose. D-Gal alpha 1->6D-Gal alpha 1->6D-Glucose + H2O <=> D-Galactose + Melibiose (R05549, EC 3.2.1.22). Catalysed by alpha-galactosidase: EKO05_0003321, EKO05_0004850, EKO05_0006116, EKO05_0007915.
  D-Glucose 1-phosphate <=> UDP-glucose. UTP + D-Glucose 1-phosphate <=> Diphosphate + UDP-glucose (R00289, EC 2.7.7.9). Catalysed by UTP--glucose-1-phosphate uridylyltransferase: EKO05_0002544.
  D-Glucose 1-phosphate <=> alpha-D-Glucose 6-phosphate (R00959, EC 5.4.2.2). Catalysed by phosphoglucomutase: EKO05_0000280, EKO05_0005121.
  3-beta-D-Galactosyl-sn-glycerol <=> Glycerol + D-Galactose. 3-beta-D-Galactosyl-sn-glycerol + H2O <=> D-Galactose + Glycerol (R01104, EC 3.2.1.22). Catalysed by alpha-galactosidase: EKO05_0003321, EKO05_0004850, EKO05_0006116, EKO05_0007915.
  Epimelibiose <=> D-Mannose + D-Galactose. Epimelibiose + H2O <=> D-Mannose + D-Galactose (R01329, EC 3.2.1.22). Catalysed by alpha-galactosidase: EKO05_0003321, EKO05_0004850, EKO05_0006116, EKO05_0007915.
  Melibiitol <=> D-Sorbitol + D-Galactose. Melibiitol + H2O <=> D-Sorbitol + D-Galactose (R02926, EC 3.2.1.22). Catalysed by alpha-galactosidase: EKO05_0003321, EKO05_0004850, EKO05_0006116, EKO05_0007915.

Modules complete in this genome:
  Galactose degradation, Leloir pathway, galactose => alpha-D-glucose-1P (M00632)
  UDP-Gal biosynthesis, Gal => UDP-Gal (M00554)
  UDP-Galf biosynthesis, UDP-Glc => UDP-Galf (M01004)
